A KEGG organism pathway
Organism: Lagenorhynchus albirostris (white-beaked dolphin) (Eukaryotes > Animals > Mammals > Artiodactyla)
The steps and any description are KEGG's general ones. This genome's genes are matched to them by orthology.

Interactions and regulation (reference wiring, genes placed by orthology)
- IFNG activates PSME1/PSME3.
- TNF activates PSME1/PSME3.
- TAPBP binds 132517403 [MHC1] and TAP1/TAP2.
- 132517403 [MHC1] changes state to 132517403 [MHC1].
- CD8A/CD8B binds 132517403 [MHC1].
- LGMN activates CD74.
- CD74 changes state to CD74.
- CTSB group (CTSB, CTSL, CTSS, 132523789 [CTSL]) activates CD74.
- 132506349 [CIITA] activates RFX5/RFXANK/RFXAP, CREB1 and NFYB/NFYC.

Genes
- CTSB (132523916): cathepsin B [K01363; EC 3.4.22.1]
- CTSL (132522975): cathepsin L [K01365; EC 3.4.22.15]
- 132523789: cathepsin L [K01365; EC 3.4.22.15]
- CTSS (132514391): cathepsin S [K01368; EC 3.4.22.27]
- LGMN (132530402): legumain [K01369; EC 3.4.22.34]
- TNF (132528203): tumor necrosis factor superfamily, member 2 [K03156]
- 132508028: LOW QUALITY PROTEIN: heat shock cognate 71 kDa protein-like [K03283]
- HSPA6 (132511370): (RefSeq) LOW QUALITY PROTEIN: heat shock 70 kDa protein 6 [K03283]
- 132521738: LOW QUALITY PROTEIN: heat shock cognate 71 kDa protein-like [K03283]
- 132524651: LOW QUALITY PROTEIN: heat shock cognate 71 kDa protein-like [K03283]
- HSPA8 (132526393): (RefSeq) heat shock cognate 71 kDa protein [K03283]
- 132527469: heat shock 70 kDa protein 1B [K03283]
- 132527470: heat shock 70 kDa protein 1B [K03283]
- 132527472: heat shock 70 kDa protein 1-like [K03283]
- 132518170: LOW QUALITY PROTEIN: heat shock protein HSP 90-beta-like [K04079]
- 132523792: heat shock protein HSP 90-beta-like [K04079]
- HSP90AA1 (132525598): (RefSeq) heat shock protein HSP 90-alpha [K04079]
- HSP90AB1 (132527381): (RefSeq) heat shock protein HSP 90-beta [K04079]
- IFNG (132528748): interferon gamma [K04687]
- TAP1 (132527219): ATP-binding cassette, subfamily B (MDR/TAP), member 2 [K05653; EC 7.4.2.14]
- TAP2 (132527216): ATP-binding cassette, subfamily B (MDR/TAP), member 3 [K05654; EC 7.4.2.14]
- CREB1 (132522135): cyclic AMP-responsive element-binding protein 1 [K05870]
- CD4 (132529184): T-cell surface glycoprotein CD4 [K06454]
- CD8A (132531411): T-cell surface glycoprotein CD8 alpha chain [K06458]
- CD8B (132531508): T-cell surface glycoprotein CD8 beta chain [K06459]
- CD74 (132517216): CD74 antigen [K06505]
- PSME1 (132517577): proteasome activator subunit 1 (PA28 alpha) [K06696]
- PSME3 (132512050): proteasome activator subunit 3 (PA28 gamma) [K06698]
- 132517403: H-2 class I histocompatibility antigen, Q10 alpha chain-like isoform X1 [K06751]
- CANX (132517367): calnexin [K08054]
- PDIA3 (132520303): protein disulfide-isomerase A3 [K08056; EC 5.3.4.1]
- CALR (132517558): calreticulin [K08057]
- TAPBP (132527233): TAP binding protein (tapasin) [K08058]
- IFI30 (132517480): interferon, gamma-inducible protein 30 [K08059]
- 132506349: MHC class II transactivator [K08060; EC 2.7.11.1]
- RFX5 (132514123): regulatory factor X 5 [K08061]
- RFXANK (132517509): regulatory factor X-associated ankyrin-containing protein [K08062]
- RFXAP (132509001): regulatory factor X-associated protein [K08063]
- NFYB (132528855): nuclear transcription Y subunit beta [K08065]
- NFYC (132514893): nuclear transcription factor Y, gamma [K08066]
- HSPA4 (132517060): heat shock 70kDa protein 4 [K09489]
- HSPA5 (132523361): endoplasmic reticulum chaperone BiP [K09490; EC 5.6.1.10]
- HSPA2 (132515195): heat shock 70kDa protein 2 [K26598]
- TAPBPL (132530047): tapasin-related protein [K28445]

This pathway is Antigen processing and presentation - Lagenorhynchus albirostris (white-beaked dolphin).
KEGG pathway lalb04612
Class: Organismal Systems > Immune system
